# Galactose metabolism - Mus caroli (Ryukyu mouse)
KEGG pathway mcal00052
Organism: Mus caroli (Ryukyu mouse) (Eukaryotes > Animals > Mammals > Rodents)
Projected from a reference pathway through KEGG orthologs, so not all of it need apply to this organism.
Class: Metabolism > Carbohydrate metabolism

Galactose degradation, Leloir pathway, galactose => alpha-D-glucose-1P (module M00632, partly present)
1. D-Galactose <=> alpha-D-Galactose (R10619, EC 5.1.3.3). Catalysed by aldose 1-epimerase: Galm (110284194).
2. alpha-D-Galactose => alpha-D-Galactose 1-phosphate. ATP + alpha-D-Galactose <=> ADP + alpha-D-Galactose 1-phosphate (R01092, EC 2.7.1.6). Catalysed by galactokinase: 110285959, Galk1 (110304272).
3. alpha-D-Galactose 1-phosphate + UDP-glucose <=> UDP-alpha-D-galactose + D-Glucose 1-phosphate. Reaction R00955. No gene is listed for this step.
4. UDP-alpha-D-galactose <=> UDP-glucose. UDP-glucose <=> UDP-alpha-D-galactose (R00291, EC 5.1.3.2). Catalysed by UDP-glucose 4-epimerase: Gale (110292566).

Further reactions
* D-Galactose <=> Galactitol. D-Galactose + NADH + H+ <=> Galactitol + NAD+ (R01093, EC 1.1.1.21). Catalysed by aldehyde reductase: Akr1b10 (110295915), 110295916, Akr1b1 (110296013).
* D-Tagatose 6-phosphate <=> D-Tagatose 1,6-bisphosphate. D-Tagatose 6-phosphate + ATP <=> D-Tagatose 1,6-bisphosphate + ADP (R03236, EC 2.7.1.11). Catalysed by 6-phosphofructokinase 1: Pfkl (110302996), Pfkp (110307877), Pfkm (110310722).
* D-Tagatose 6-phosphate <=> D-Tagatose 1,6-bisphosphate. CTP + D-Tagatose 6-phosphate <=> CDP + D-Tagatose 1,6-bisphosphate (R03237, EC 2.7.1.11). Catalysed by 6-phosphofructokinase 1: Pfkl, Pfkp, Pfkm.
* D-Tagatose 6-phosphate <=> D-Tagatose 1,6-bisphosphate. UTP + D-Tagatose 6-phosphate <=> UDP + D-Tagatose 1,6-bisphosphate (R03238, EC 2.7.1.11). Catalysed by 6-phosphofructokinase 1: Pfkl, Pfkp, Pfkm.
* D-Tagatose 6-phosphate <=> D-Tagatose 1,6-bisphosphate. ITP + D-Tagatose 6-phosphate <=> IDP + D-Tagatose 1,6-bisphosphate (R03239, EC 2.7.1.11). Catalysed by 6-phosphofructokinase 1: Pfkl, Pfkp, Pfkm.
* D-Galactose <=> Galactitol. D-Galactose + NADPH + H+ <=> Galactitol + NADP+ (R01095, EC 1.1.1.21). Catalysed by aldehyde reductase: Akr1b10, 110295916, Akr1b1.
* UDP-alpha-D-galactose => Lactose. UDP-alpha-D-galactose + D-Glucose <=> UDP + Lactose (R00503, EC 2.4.1.22). Catalysed by alpha-lactalbumin: Lalba (110311075); beta-1,4-galactosyltransferase 1: B4galt1 (110292819); beta-1,4-galactosyltransferase 2: B4galt2 (110292610).
* Lactose => alpha-D-Glucose + D-Galactose. Lactose + H2O <=> alpha-D-Glucose + D-Galactose (R01678, EC 3.2.1.108, 3.2.1.23). Catalysed by lactase-phlorizin hydrolase: Lct (110304188); beta-galactosidase: Glb1 (110301926).
* alpha-D-Glucose <=> alpha-D-Glucose 6-phosphate. ATP + alpha-D-Glucose <=> ADP + alpha-D-Glucose 6-phosphate (R01786, EC 2.7.1.1, 2.7.1.2). Catalysed by hexokinase: Hk2 (110296267), Hk1 (110302692), Hkdc1 (110303354), Hk3 (110307543); glucokinase: Gck (110305090).
* alpha-D-Glucose 6-phosphate <=> alpha-D-Glucose. alpha-D-Glucose 6-phosphate + H2O <=> alpha-D-Glucose + Orthophosphate (R01788, EC 3.1.3.9). Catalysed by glucose-6-phosphatase: G6pc2 (110290368), G6pc1 (110305120), G6pc3 (110305123).
* alpha-D-Galactosyl-(1->3)-1D-myo-inositol <=> D-Galactose + myo-Inositol. alpha-D-Galactosyl-(1->3)-1D-myo-inositol + H2O <=> myo-Inositol + D-Galactose (R01194, EC 3.2.1.22). Catalysed by alpha-galactosidase: Gla (110286683).
* Raffinose => Sucrose. Raffinose + H2O <=> D-Galactose + Sucrose (R01103, EC 3.2.1.22). Catalysed by alpha-galactosidase: Gla.
* Sucrose => D-Glucose + D-Fructose. Sucrose + H2O <=> D-Fructose + D-Glucose (R00801, EC 3.2.1.10, 3.2.1.20, 3.2.1.48). Catalysed by sucrase-isomaltase: Si (110291317); maltase-glucoamylase: Mgam (110296574), Mgam2 (110296575); lysosomal alpha-glucosidase: Gaa (110305854); neutral alpha-glucosidase C: Ganc (110309693).
* Melibiose => D-Galactose + D-Glucose. Melibiose + H2O <=> D-Galactose + D-Glucose (R01101, EC 3.2.1.22). Catalysed by alpha-galactosidase: Gla.
* Stachyose => D-Galactose + Raffinose. Stachyose + H2O <=> Raffinose + D-Galactose (R03634, EC 3.2.1.22). Catalysed by alpha-galactosidase: Gla.
* D-Gal alpha 1->6D-Gal alpha 1->6D-Glucose => Melibiose + D-Galactose. D-Gal alpha 1->6D-Gal alpha 1->6D-Glucose + H2O <=> D-Galactose + Melibiose (R05549, EC 3.2.1.22). Catalysed by alpha-galactosidase: Gla.
* D-Glucose 1-phosphate <=> UDP-glucose. UTP + D-Glucose 1-phosphate <=> Diphosphate + UDP-glucose (R00289, EC 2.7.7.9). Catalysed by UTP--glucose-1-phosphate uridylyltransferase: Ugp2 (110304755).
* D-Glucose 1-phosphate <=> alpha-D-Glucose 6-phosphate (R00959, EC 5.4.2.2). Catalysed by phosphoglucomutase: Pgm1 (110292202); phosphoglucomutase / phosphopentomutase: Pgm2 (110294475).
* 3-beta-D-Galactosyl-sn-glycerol <=> Glycerol + D-Galactose. 3-beta-D-Galactosyl-sn-glycerol + H2O <=> D-Galactose + Glycerol (R01104, EC 3.2.1.22). Catalysed by alpha-galactosidase: Gla.
* Epimelibiose <=> D-Mannose + D-Galactose. Epimelibiose + H2O <=> D-Mannose + D-Galactose (R01329, EC 3.2.1.22). Catalysed by alpha-galactosidase: Gla.
* Melibiitol <=> D-Sorbitol + D-Galactose. Melibiitol + H2O <=> D-Sorbitol + D-Galactose (R02926, EC 3.2.1.22). Catalysed by alpha-galactosidase: Gla.
